# Folate transport and metabolism - Phaeobacter piscinae
KEGG pathway ppic04981
Organism: Phaeobacter piscinae (Prokaryotes > Bacteria > Alphaproteobacteria > Phaeobacter)
The steps and any description are KEGG's general ones. This genome's genes are matched to them by orthology.
Class: Organismal Systems > Digestive system

## Genes
PhaeoP14_01995: 5-formyltetrahydrofolate cycloligase-like protein [K01934; EC 6.3.3.2]
folA_2 (PhaeoP14_01928): dihydrofolate reductase FolA [K00287; EC 1.5.1.3]
glyA (PhaeoP14_01107): serine hydroxymethyltransferase GlyA [K00600; EC 2.1.2.1]
PhaeoP14_02244: putative serine hydroxymethyltransferase [K00600; EC 2.1.2.1]
thyA (PhaeoP14_01929): thymidylate synthase ThyA [K00560; EC 2.1.1.45]
PhaeoP14_01258: putative homocysteine S-methyltransferase [K00548; EC 2.1.1.13]
PhaeoP14_01506: pterin binding domain-containing protein [K00548; EC 2.1.1.13]
